Organism: Panicum hallii
Source: MapMan bin assignment (PLAZA 5.0)

Genes assigned to this bin (1):
- Pahal.5G432300

MapMan bin: Protein biosynthesis > organelle machinery > mitochondrial ribosome > large ribosomal subunit proteome > component mtRPL3
Identifier: 17.7.1.1.4
Parent bin: Protein biosynthesis > organelle machinery > mitochondrial ribosome > large ribosomal subunit proteome
